XMP biosynthesis via de novo pathway in Kushneria phyllosphaerae

Class: Purine metabolism. Proteins placed by automatic annotation (unreviewed entries).

Sub-pathway: XMP from IMP
Step 1 of 1: IMP dehydrogenase (EC 1.1.1.205). Genes: guaB (KSP9073_01825, A0A2R8CM05)
  IMP + NAD(+) + H2O = XMP + NADH + H(+) [RHEA:11708]
